One subsystem of Path2Models BMID000000140260, a genome-scale metabolic model of Novosphingobium sp. PP1Y: 4 reactions and 15 genes.
The model assigns no subsystems; reactions are grouped by the KEGG pathway of their KEGG reaction, so a group may be only a fragment of its pathway. Arrows are two-way because the pipeline did not curate directions.

1. (R)-3-Hydroxybutanoate:NAD+ oxidoreductase, EC 1.1.1.30
   (R)-3-hydroxybutanoate + NAD(+) ⇌ H(+) + NADH(2-) + acetoacetate  (intracellular)
   Genes: PP1Y_AT34960 or MetaCyc_GJD2_3302_MONOMER

2. (S)-3-hydroxy-3-methylglutaryl-CoA acetoacetate-lyase (acetyl-CoA-forming), EC 4.1.3.4
   acetoacetate + acetyl-CoA(4-) ⇌ (3S)-3-hydroxy-3-methylglutaryl-CoA(5-)  (intracellular)
   Genes: PP1Y_AT10434 or PP1Y_Mpl7243 or MetaCyc_GJD2_4131_MONOMER or MetaCyc_GJD2_1006_MONOMER

3. succinyl-CoA:acetoacetate CoA-transferase, EC 2.8.3.5
   acetoacetate + succinyl-CoA(5-) ⇌ acetoacetyl-CoA(4-) + succinate(2-)  (intracellular)
   Genes: PP1Y_AT4206 or PP1Y_AT4209

4. Acetyl-CoA:acetyl-CoA C-acetyltransferase, EC 2.3.1.16, 2.3.1.9
   CoA + acetoacetyl-CoA(4-) ⇌ 2 acetyl-CoA(4-)  (intracellular)
   Genes: PP1Y_AT12778 or PP1Y_AT27433 or PP1Y_AT29734 or PP1Y_AT31387 or PP1Y_AT31984 or PP1Y_Mpl2944 or PP1Y_Mpl2994

Subsystem: Synthesis and degradation of ketone bodies